Staphylococcus aureus subsp. aureus GR2

Carbohydrate-active enzymes of this genome, by CAZy family (locus or protein name [GenBank protein]).
Taxonomy ID: 46170
Lineage: cellular organisms; Bacteria; Bacillati; Bacillota; Bacilli; Caryophanales; Staphylococcaceae; Staphylococcus; Staphylococcus aureus
Glycoside Hydrolases (GH) in 13 proteins; GlycosylTransferases (GT) in 21 proteins; Polysaccharide Lyases (PL) in 1 proteins; Carbohydrate Esterases (CE) in 2 proteins; Carbohydrate-Binding Modules (CBM) in 6 proteins

GH1
  RT44_11375 [ALF33899.1]
  RT44_01265 [ALF32032.1]
GH13
  RT44_02280 [ALF32223.1]
  RT44_07665 [ALF33241.1]
GH32
  RT44_10535 [ALF33751.1]
GH73
  RT44_11995 [ALF34018.1]
  RT44_04905 [ALF32719.1]
  RT44_09020 [ALF33505.1]
  RT44_13800 [ALF34363.1]
GH170
  RT44_00885 [ALF31957.1]
GHnc
  RT44_13370 [ALF34280.1]
  RT44_10850 [ALF33808.1]
  RT44_10185 [ALF33686.1]
GT2
  RT44_03225 [ALF32394.1]
  RT44_03565 [ALF32460.1]
  RT44_13910 [ALF34385.1]
  RT44_13345 [ALF34275.1]
  RT44_01225 [ALF32024.1]
GT4
  RT44_02845 [ALF32320.1]
  RT44_13820 [ALF34367.1]
  RT44_00730 [ALF31930.1]
  RT44_00560 [ALF31898.1]
  RT44_02840 [ALF32319.1]
  RT44_07080 [ALF33131.1]
  RT44_04815 [ALF32701.1]
GT8
  RT44_13815 [ALF34366.1]
GT26
  RT44_03205 [ALF32390.1]
GT28
  RT44_04705 [ALF32681.1]
  RT44_06855 [ALF33089.1]
GT51
  RT44_09720 [ALF33601.1]
  RT44_08785 [ALF33459.1]
  RT44_07040 [ALF33123.1]
GT119
  RT44_05215 [ALF32779.1]
  RT44_10790 [ALF33797.1]
PL8
  RT44_11445 [ALF33911.1]
CE4
  RT44_13920 [ALF34387.1]
CE9
  RT44_03550 [ALF32457.1]
CBM50
  RT44_05940 [ALF32915.1]
  RT44_00460 [ALF34436.1]
  RT44_07200 [ALF33152.1]
  RT44_03845 [ALF32513.1]
CBM50+CBM50
  RT44_03355 [ALF32420.1]
CBM50+CBM50+CBM50
  RT44_02225 [ALF32213.1]